MapMan bin: Cell cycle organisation > DNA replication > maturation > ribonuclease H2 complex
Species: Brassica oleracea
Database: MapMan bin assignment (PLAZA 5.0)
Identifier: 13.2.4.1
Parent bin: Cell cycle organisation > DNA replication > maturation
Child terms with annotated genes: Cell cycle organisation > DNA replication > maturation > ribonuclease H2 complex > subunit A (1); Cell cycle organisation > DNA replication > maturation > ribonuclease H2 complex > subunit B (2); Cell cycle organisation > DNA replication > maturation > ribonuclease H2 complex > subunit C (1)

Cell cycle organisation > DNA replication > maturation > ribonuclease H2 complex > subunit A (1):
BolC4t27046H

Cell cycle organisation > DNA replication > maturation > ribonuclease H2 complex > subunit B (2):
BolC1t01393H, BolC7t45584H

Cell cycle organisation > DNA replication > maturation > ribonuclease H2 complex > subunit C (1):
- BolC4t22432H
